One subsystem of AGORA2 Eggerthella lenta DSM 11863, a genome-scale metabolic model of Eggerthella lenta DSM 11863, version 2.01: 5 reactions and 12 genes.

reaction | equation | compartment | EC | gene rule | PMID
O-Acylcarnitine acylhydrolase | H2O + O-Acylcarnitine <-> R total + L-Carnitine + H+ | cytosol | - | Eggerthella_lenta_DSM11863.CDS.570 or Eggerthella_lenta_DSM11863.CDS.570_CDS | -
crotonobetainyl-CoA: carnitine CoA transferase | L-Carnitine + crotonobetainyl-CoA <-> L-Carnitinyl-CoA + crotonobetaine | cytosol | 2.8.3.21 | Eggerthella_lenta_DSM11863.CDS.1748 or Eggerthella_lenta_DSM11863.CDS.1748_CDS | -
Acetyl Coenzyme A Acp Transacylase | acyl carrier protein + Acetyl-CoA <-> Acetyl-ACP + CoA | cytosol | 2.3.1.38 | (Eggerthella_lenta_DSM11863.CDS.1557 or Eggerthella_lenta_DSM11863.CDS.1557_CDS) and (Eggerthella_lenta_DSM11863.CDS.2418_CDS or Eggerthella_lenta_DSM11863.CDS.2418) | -
Malonyl Coenzyme A-Acp Transacylase | acyl carrier protein + Malonyl-CoA <-> CoA + Malonyl-[acyl-carrier protein] | cytosol | 2.3.1.85 | Eggerthella_lenta_DSM11863.CDS.1555_CDS or Eggerthella_lenta_DSM11863.CDS.1555 | -
Palmitoyl-CoA:retinol O-acyltransferase | O2 + Palmitoyl-CoA (n-C16:0CoA) + All-trans-Retinol -> Retinyl Palmitate + CoA + H2O | cytosol | - | Eggerthella_lenta_DSM11863.CDS.281 or Eggerthella_lenta_DSM11863.CDS.281_CDS | -

Genes: Eggerthella_lenta_DSM11863.CDS.570, Eggerthella_lenta_DSM11863.CDS.570_CDS, Eggerthella_lenta_DSM11863.CDS.1557, Eggerthella_lenta_DSM11863.CDS.1557_CDS, Eggerthella_lenta_DSM11863.CDS.2418_CDS, Eggerthella_lenta_DSM11863.CDS.2418, Eggerthella_lenta_DSM11863.CDS.1748, Eggerthella_lenta_DSM11863.CDS.1748_CDS, Eggerthella_lenta_DSM11863.CDS.1555_CDS, Eggerthella_lenta_DSM11863.CDS.1555, Eggerthella_lenta_DSM11863.CDS.281, Eggerthella_lenta_DSM11863.CDS.281_CDS

Subsystem: Fatty acid oxidation